Adenosylcobalamin biosynthesis in Thermincola carboxydiphila JR

Class: Cofactor biosynthesis. Proteins placed by automatic annotation (unreviewed entries).

Sub-pathway: cob(II)yrinate a,c-diamide from sirohydrochlorin (anaerobic route)
Step 6 of 10: cobalt-precorrin-5B (C(1))-methyltransferase (EC 2.1.1.195). Genes: cbiD (TherJR_1571, D5XFK2)
  Co-precorrin-5B + S-adenosyl-L-methionine = Co-precorrin-6A + S-adenosyl-L-homocysteine [RHEA:26285]
Step 10 of 10: cobyrinate a,c-diamide synthase (glutamine-hydrolyzing) (EC 6.3.5.11). Genes: cbiA (TherJR_1309, D5XEU8)
  cob(II)yrinate + 2 L-glutamine + 2 ATP + 2 H2O = cob(II)yrinate a,c diamide + 2 L-glutamate + 2 ADP + 2 phosphate + 2 H(+) [RHEA:26289]

Sub-pathway: adenosylcobalamin from cob(II)yrinate a,c-diamide
Step 5 of 7: adenosylcobinamide-phosphate guanylyltransferase (EC 2.7.7.62); adenosylcobinamide kinase (EC 2.7.1.156). Genes: TherJR_1306 (D5XEU5)
  adenosylcob(III)inamide phosphate + GTP + H(+) = adenosylcob(III)inamide-GDP + diphosphate [RHEA:22712]
  adenosylcob(III)inamide + ATP = adenosylcob(III)inamide phosphate + ADP + H(+) [RHEA:15769]
  adenosylcob(III)inamide + GTP = adenosylcob(III)inamide phosphate + GDP + H(+) [RHEA:15765]
Step 7 of 7: adenosylcobinamide-GDP ribazoletransferase (EC 2.7.8.26). Genes: cobS (TherJR_0528, D5XB89), cobS (TherJR_0549, D5XBA6)
  alpha-ribazole + adenosylcob(III)inamide-GDP = adenosylcob(III)alamin + GMP + H(+) [RHEA:16049]
  alpha-ribazole 5'-phosphate + adenosylcob(III)inamide-GDP = adenosylcob(III)alamin 5'-phosphate + GMP + H(+) [RHEA:23560]

Not placed at a step:
Member: threonine-phosphate decarboxylase (EC 4.1.1.81). Genes: TherJR_1312 (D5XEV1)
  O-phospho-L-threonine + H(+) = (R)-1-aminopropan-2-yl phosphate + CO2 [RHEA:11492]
Member: tRNA (guanine(46)-N(7))-methyltransferase (EC 2.1.1.33). Genes: TherJR_1569 (D5XFK0)
  guanosine(46) in tRNA + S-adenosyl-L-methionine = N(7)-methylguanosine(46) in tRNA + S-adenosyl-L-homocysteine [RHEA:42708]
Other members. Genes: cbiM (TherJR_1262, D5XEQ3), cbiN (TherJR_1263, D5XEQ4), TherJR_1266 (D5XEQ7), cobQ (TherJR_1307, D5XEU6), cobD (TherJR_1308, D5XEU7), TherJR_1562 (D5XFJ3), TherJR_1564 (D5XFJ5), TherJR_1565 (D5XFJ6), TherJR_1567 (D5XFJ8), TherJR_1568 (D5XFJ9), TherJR_1570 (D5XFK1)
